Pathway: Thiamine metabolism - Mycoplasmopsis agalactiae PG2
KEGG pathway maa00730
Organism: Mycoplasmopsis agalactiae PG2 (Prokaryotes > Bacteria > Mycoplasmatota > Mycoplasmopsis)
Projected from a reference pathway through KEGG orthologs, so not all of it need apply to this organism.
Class: Metabolism > Metabolism of cofactors and vitamins

[Reactions]
Adenylyl-[sulfur-carrier protein] => Thiocarboxy-[sulfur-carrier protein]. [Enzyme]-S-sulfanylcysteine + Adenylyl-[sulfur-carrier protein] + Reduced acceptor <=> AMP + Thiocarboxy-[sulfur-carrier protein] + [Enzyme]-cysteine + Acceptor (R07461, EC 2.8.1.4). Catalysed by tRNA uracil 4-sulfurtransferase: thiI (MAG1310).
Thiamin monophosphate => Thiamine. Thiamin monophosphate + H2O <=> Thiamine + Orthophosphate (R02135, EC 3.1.3.100). Catalysed by ribosome biogenesis GTPase / thiamine phosphate phosphatase: engC (MAG2130).
Thiamin diphosphate => Thiamin monophosphate. Thiamin diphosphate + H2O <=> Thiamin monophosphate + Orthophosphate (R00615, EC 3.6.1.-). Catalysed by ribosome biogenesis GTPase / thiamine phosphate phosphatase: engC.
Thiamin diphosphate => Thiamin triphosphate. Thiamin diphosphate + ADP <=> Thiamin triphosphate + AMP (R11319, EC 2.7.4.3). Catalysed by adenylate kinase: adk (MAG5250).
